Organism: Mycobacterium timonense. Proteins placed by automatic annotation (unreviewed entries).

Sub-pathway: glycine from L-serine
Step 1 of 1: glycine hydroxymethyltransferase (EC 2.1.2.1). Genes: glyA1 (MTIM_06070, A0A7I9Z1G8)
  (6R)-5,10-methylene-5,6,7,8-tetrahydrofolate + glycine + H2O = (6S)-5,6,7,8-tetrahydrofolate + L-serine [RHEA:15481]

Pathway: glycine biosynthesis (amino-acid biosynthesis) in Mycobacterium timonense.
